# RNA biosynthesis > RNA polymerase II-dependent transcription > transcription initiation > TFIIe basal transcription factor heterodimer > subunit alpha

Organism: Marchantia polymorpha
Source: MapMan bin assignment (MapMan store resource 538)

Genes assigned to this bin (1):
- mapoly0046s0071

Identifier: 15.3.3.3.1
Parent bin: RNA biosynthesis > RNA polymerase II-dependent transcription > transcription initiation > TFIIe basal transcription factor heterodimer
